One subsystem of Gut microbiome atlas model msp_0927, a genome-scale metabolic model of unclassified Erysipelatoclostridium (metagenomic species pangenome msp_0927): 13 reactions.
The model file names no subsystems; reactions are grouped by the subsystem or pathway that their identifiers have in BiGG, VMH, KEGG or MetaCyc, so a group may be only a fragment of its pathway.

reaction | equation | compartment | EC | gene rule | PMID
Hexosaminidase | H2O + Chitobiose => 2 N-Acetyl-D-glucosamine | cytosol | 3.2.1.52 | - | -
ATP:N-acetyl-D-glucosamine 6-phosphotransferase | ATP + N-Acetyl-D-glucosamine => ADP + N-Acetyl-D-glucosamine 6-phosphate | cytosol | 2.7.1.59 | - | -
N-Acetyl-D-glucosamine-6-phosphate amidohydrolase | H2O + N-Acetyl-D-glucosamine 6-phosphate => Acetate + D-Glucosamine phosphate | cytosol | 3.5.1.25 | - | -
D-Glucosamine 1-phosphate 1,6-phosphomutase | D-Glucosamine1-phosphate <=> D-Glucosamine phosphate | cytosol | 5.4.2.10, 5.4.2.2 | - | -
Protein-N(pai)-phosphohistidine:sugar N(pai)-phosphotransferase | H+ + N-Acetyl-D-glucosamine + Protein N-pros-phosphohistidine => N-Acetyl-D-glucosamine 6-phosphate + Protein histidine | cytosol | 2.7.1.69 | - | -
N-Acetylneuraminate pyruvate-lyase | Neu5Ac <=> Pyruvate + N-Acetyl-D-mannosamine | cytosol | 4.1.3.3 | - | -
ATP:D-glucosamine phosphotransferase | ATP + GLUM => ADP + D-Glucosamine phosphate | cytosol | 2.7.1.1, 2.7.1.8 | - | -
Acetyl-CoA:D-glucosamine-1-phosphate N-acetyltransferase | Acetyl-CoA + D-Glucosamine1-phosphate => CoA + H+ + N-Acetyl-D-glucosamine1-phosphate | cytosol | 2.3.1.157, 2.3.1.4 | - | -
UTP:N-acetyl-alpha-D-glucosamine-1-phosphate uridylyltransferase | UTP + N-Acetyl-D-glucosamine1-phosphate <=> PPi + UDP-N-acetylglucosamine | cytosol | 2.7.7.23 | - | -
Phosphoenolpyruvate:UDP-N-acetyl-D-glucosamine | UDP-N-acetylglucosamine + Phosphoenolpyruvate <=> Phosphate + H+ + UDP-N-acetylglucosamine enolpyruvate | cytosol | 2.5.1.7 | - | -
UDP-N-acetylmuramate:NADP+ oxidoreductase | NADH + H+ + UDP-N-acetylglucosamine enolpyruvate => NAD + UDP-MurNAc | cytosol | 1.1.1.158 | - | -
UDP-N-acetylmuramate:NADP+ oxidoreductase | NADPH + H+ + UDP-N-acetylglucosamine enolpyruvate => NADP + UDP-MurNAc | cytosol | 1.1.1.158 | - | -
N-acetylmuramate 6-phosphate hydrolase | H2O + MurNAc 6-phosphate => D-Lactate + N-Acetyl-D-glucosamine 6-phosphate | cytosol | 4.2.1.126 | - | -

Subsystem: Amino sugar and nucleotide sugar metabolism